MapMan bin: Carbohydrate metabolism > oxidative pentose phosphate pathway > non-oxidative phase > transketolase
Species: Oryza sativa Japonica Group
Database: MapMan bin assignment (MapMan store resource 541)
Identifier: 3.9.2.3
Parent bin: Carbohydrate metabolism > oxidative pentose phosphate pathway > non-oxidative phase

Genes assigned to this bin (2):
- LOC4340025 (transketolase, chloroplastic)
- LOC4335330 (transketolase, chloroplastic)
